Proteasomal Pup-dependent pathway in Streptomyces nodosus

Class: Protein degradation. Proteins placed by automatic annotation (unreviewed entries).

Other members. Genes: pup (SNOD_07465, A0A0B5D8P7), prcA (SNOD_07450, A0A0B5DFA5), prcB (SNOD_07455, A0A0B5DHE2), pafA (SNOD_07435, A0A0B5DIR6)
